CMP-3-deoxy-D-manno-octulosonate biosynthesis in Prevotella pectinovora

Class: Nucleotide-sugar biosynthesis. Proteins placed by automatic annotation (unreviewed entries).

Sub-pathway: CMP-3-deoxy-D-manno-octulosonate from 3-deoxy-D-manno-octulosonate and CTP
Step 1 of 1: 3-deoxy-manno-octulosonate cytidylyltransferase (EC 2.7.7.38). Genes: kdsB (ST44_10655, A0A0D0IRY5)
  3-deoxy-alpha-D-manno-oct-2-ulosonate + CTP = CMP-3-deoxy-beta-D-manno-octulosonate + diphosphate [RHEA:23448]
